Subunit: ZNF195
Organism: Homo sapiens

Predicted complexes listed under this subunit:
- ZNF195, ASB4 [hu.MAP3]